Tetrahydrofolate biosynthesis in Aquicella lusitana

Class: Cofactor biosynthesis. Proteins placed by automatic annotation (unreviewed entries).

Sub-pathway: 7,8-dihydrofolate from 2-amino-4-hydroxy-6-hydroxymethyl-7,8-dihydropteridine diphosphate and 4-aminobenzoate
Step 1 of 2: dihydropteroate synthase (EC 2.5.1.15). Genes: C8D86_12046 (A0A370GDP7)
  (7,8-dihydropterin-6-yl)methyl diphosphate + 4-aminobenzoate = 7,8-dihydropteroate + diphosphate [RHEA:19949]
Step 2 of 2: tetrahydrofolate synthase (EC 6.3.2.17); dihydrofolate synthase (EC 6.3.2.12). Genes: C8D86_12047 (A0A370GCB9)
  (6S)-5,6,7,8-tetrahydrofolyl-(gamma-L-Glu)(n) + L-glutamate + ATP = (6S)-5,6,7,8-tetrahydrofolyl-(gamma-L-Glu)(n+1) + ADP + phosphate + H(+) [RHEA:10580]
  7,8-dihydropteroate + L-glutamate + ATP = 7,8-dihydrofolate + ADP + phosphate + H(+) [RHEA:23584]
  10-formyltetrahydrofolyl-(gamma-L-Glu)(n) + L-glutamate + ATP = 10-formyltetrahydrofolyl-(gamma-L-Glu)(n+1) + ADP + phosphate + H(+) [RHEA:51904]
  (6R)-5,10-methylenetetrahydrofolyl-(gamma-L-Glu)(n) + L-glutamate + ATP = (6R)-5,10-methylenetetrahydrofolyl-(gamma-L-Glu)(n+1) + ADP + phosphate + H(+) [RHEA:51912]

Sub-pathway: 5,6,7,8-tetrahydrofolate from 7,8-dihydrofolate
Step 1 of 1: dihydrofolate reductase (EC 1.5.1.3). Genes: C8D86_10527 (A0A370GX62)
  (6S)-5,6,7,8-tetrahydrofolate + NADP(+) = 7,8-dihydrofolate + NADPH + H(+) [RHEA:15009]
